MapMan bin: Protein biosynthesis > ribosome biogenesis > rRNA biosynthesis > ITS2 rRNA removal
Species: Citrus clementina
Database: MapMan bin assignment (PLAZA 5.0)
Identifier: 17.1.1.9
Parent bin: Protein biosynthesis > ribosome biogenesis > rRNA biosynthesis
Child terms with annotated genes: Protein biosynthesis > ribosome biogenesis > rRNA biosynthesis > ITS2 rRNA removal > pre-rRNA cleavage factor (LAS1) (1); Protein biosynthesis > ribosome biogenesis > rRNA biosynthesis > ITS2 rRNA removal > polynucleotide kinase (GRC3) (1); Protein biosynthesis > ribosome biogenesis > rRNA biosynthesis > ITS2 rRNA removal > rRNA processing factor (APUM24) (1)

Protein biosynthesis > ribosome biogenesis > rRNA biosynthesis > ITS2 rRNA removal > pre-rRNA cleavage factor (LAS1) (1):
LOC18050807

Protein biosynthesis > ribosome biogenesis > rRNA biosynthesis > ITS2 rRNA removal > polynucleotide kinase (GRC3) (1):
- LOC18049476 (polynucleotide 5'-hydroxyl-kinase NOL9)

Protein biosynthesis > ribosome biogenesis > rRNA biosynthesis > ITS2 rRNA removal > rRNA processing factor (APUM24) (1):
LOC18033151
